# Staphylococcus saprophyticus subsp. saprophyticus ATCC 15305 = NCTC 7292

Carbohydrate-active enzymes of this genome, by CAZy family (locus or protein name [GenBank protein]).
Taxonomy ID: 342451
Lineage: cellular organisms; Bacteria; Bacillati; Bacillota; Bacilli; Caryophanales; Staphylococcaceae; Staphylococcus; Staphylococcus saprophyticus
Glycoside Hydrolases (GH) in 19 proteins; GlycosylTransferases (GT) in 23 proteins; Carbohydrate Esterases (CE) in 1 proteins; Carbohydrate-Binding Modules (CBM) in 5 proteins

GH1
  EQ030_01860 (fragment) [QCY41682.1]
  EQ030_00630 [QCY41461.1]
GH2
  EQ030_00500 (fragment) [QCY41440.1]
  EQ030_00505 (fragment) [QCY41441.1]
  EQ030_00535 [QCY41446.1]
GH13
  EQ030_06345 [QCY42478.1]
  EQ030_11430 (TreC) [QCY43413.1]
GH25
  EQ030_11845 [QCY43486.1]
GH32
  EQ030_04155 [QCY42100.1]
GH73
  EQ030_02935 [QCY41877.1]
  EQ030_05070 [QCY42236.1]
  EQ030_08785 [QCY42936.1]
  EQ030_12525 [QCY43685.1]
GH170
  EQ030_02895 [QCY41869.1]
GHnc
  EQ030_00595 [QCY41456.1]
  EQ030_03890 [QCY42055.1]
  EQ030_00600 [QCY41457.1]
  EQ030_01545 [QCY41628.1]
  EQ030_02345 [QCY41768.1]
GT1
  EQ030_00090 [QCY41372.1]
GT2
  EQ030_00325 [QCY41414.1]
  EQ030_00390 [QCY41426.1]
  EQ030_00545 [QCY41448.1]
  EQ030_01020 [QCY41535.1]
  EQ030_01745 [QCY41666.1]
  EQ030_08105 [QCY42814.1]
  EQ030_10005 [QCY43167.1]
  EQ030_10330 [QCY43230.1]
GT4
  EQ030_00330 [QCY41415.1]
  EQ030_00340 [QCY41417.1]
  EQ030_00560 (GtfA) [QCY41451.1]
  EQ030_02605 [QCY41814.1]
  EQ030_06545 (BshA) [QCY42518.1]
GT8
  EQ030_00565 (GtfB) [QCY41452.1]
GT26
  EQ030_10350 [QCY43233.1]
GT28
  EQ030_06725 [QCY42552.1]
  EQ030_08920 [QCY42960.1]
GT51
  EQ030_04550 [QCY42174.1]
  EQ030_05275 [QCY42273.1]
  EQ030_06585 [QCY42526.1]
GT119
  EQ030_08470 [QCY42873.1]
  EQ030_03945 [QCY42065.1]
CE9
  EQ030_10020 (NagA) [QCY43170.1]
CBM50
  EQ030_06445 (EbpS) [QCY42498.1]
CBM50+CBM50
  EQ030_09750 [QCY43119.1]
  EQ030_10225 [QCY43209.1]
CBM50+CBM50+CBM50
  EQ030_11485 [QCY43423.1]
  EQ030_11780 [QCY43475.1]